Menaquinone biosynthesis in Bifidobacterium simiarum

Class: Quinol/quinone metabolism. Proteins placed by automatic annotation (unreviewed entries).

Sub-pathway: menaquinol from 1,4-dihydroxy-2-naphthoate
Step 1 of 2: 1,4-dihydroxy-2-naphthoate polyprenyltransferase (EC 2.5.1.74). Genes: menA (CSQ87_07725, A0A2M9HDE7)
  an all-trans-polyprenyl diphosphate + 1,4-dihydroxy-2-naphthoate + H(+) = a 2-demethylmenaquinol + CO2 + diphosphate [RHEA:26478]
Step 2 of 2: demethylmenaquinone methyltransferase (EC 2.1.1.163). Genes: menG (CSQ87_01675, A0A2M9HHS8)
  a 2-demethylmenaquinol + S-adenosyl-L-methionine = a menaquinol + S-adenosyl-L-homocysteine + H(+) [RHEA:42640]
